Purine nucleoside salvage in Rotaria magnacalcarata

Class: Purine metabolism. Proteins placed by automatic annotation (unreviewed entries).

Member: purine-nucleoside phosphorylase (EC 2.4.2.1). Genes: OVN521_LOCUS5886 (A0A819DBU6)
  guanosine + phosphate = alpha-D-ribose 1-phosphate + guanine [RHEA:13233]
  inosine + phosphate = alpha-D-ribose 1-phosphate + hypoxanthine [RHEA:27646]
  2'-deoxyguanosine + phosphate = 2-deoxy-alpha-D-ribose 1-phosphate + guanine [RHEA:27738]
  2'-deoxyinosine + phosphate = 2-deoxy-alpha-D-ribose 1-phosphate + hypoxanthine [RHEA:27750]
Member: purine-nucleoside phosphorylase (EC 2.4.2.1). Genes: OVN521_LOCUS25564 (A0A820AA27)
  a purine D-ribonucleoside + phosphate = a purine nucleobase + alpha-D-ribose 1-phosphate [RHEA:19805]
Member: purine-nucleoside phosphorylase (EC 2.4.2.1). Genes: OVN521_LOCUS9513 (A0A819LKW6)
  inosine + phosphate = alpha-D-ribose 1-phosphate + hypoxanthine [RHEA:27646]
  guanosine + phosphate = alpha-D-ribose 1-phosphate + guanine [RHEA:13233]
  2'-deoxyguanosine + phosphate = 2-deoxy-alpha-D-ribose 1-phosphate + guanine [RHEA:27738]
  2'-deoxyinosine + phosphate = 2-deoxy-alpha-D-ribose 1-phosphate + hypoxanthine [RHEA:27750]
